Organism: Dioscorea dumetorum
Source: MapMan bin assignment (PLAZA 5.0)

Genes assigned to this bin (4):
DDU844G0006, DDU500G0336, DDU500G0304, DDU844G0016

MapMan bin: RNA processing > organelle machinery > pre-mRNA splicing > plastidial RNA splicing > group-II intron splicing > RNA helicase (ISE2)
Identifier: 16.11.4.1.1.3
Parent bin: RNA processing > organelle machinery > pre-mRNA splicing > plastidial RNA splicing > group-II intron splicing
